Phosphatidylglycerol biosynthesis in Mangrovibacter phragmitis

Class: Phospholipid metabolism. Proteins placed by automatic annotation (unreviewed entries).

Sub-pathway: phosphatidylglycerol from CDP-diacylglycerol
Step 1 of 2: CDP-diacylglycerol--glycerol-3-phosphate 1-phosphatidyltransferase (EC 2.7.8.5). Genes: pgsA (A9B99_02515, A0A1B7L8K1)
  a CDP-1,2-diacyl-sn-glycerol + sn-glycerol 3-phosphate = a 1,2-diacyl-sn-glycero-3-phospho-(1'-sn-glycero-3'-phosphate) + CMP + H(+) [RHEA:12593]
Step 2 of 2: phosphatidylglycerophosphatase (EC 3.1.3.27). Genes: A9B99_05535 (A0A1B7L9Y6)
  a 1,2-diacyl-sn-glycero-3-phospho-(1'-sn-glycero-3'-phosphate) + H2O = a 1,2-diacyl-sn-glycero-3-phospho-(1'-sn-glycerol) + phosphate [RHEA:33751]
